Organism: Chenopodium quinoa
Source: MapMan bin assignment (PLAZA 5.0)

Genes assigned to this bin (2):
- AUR62004997
- AUR62000968

MapMan bin: Photosynthesis > photophosphorylation > photosystem II > assembly > assembly factor (RBD1)
Identifier: 1.1.1.3.15
Parent bin: Photosynthesis > photophosphorylation > photosystem II > assembly
